MapMan bin: RNA processing > organelle machinery > RNA modification > C-to-U RNA editing > PPR-type RNA editing factor activities > RNA editing factor (CRR4)
Species: Carpinus fangiana
Database: MapMan bin assignment (PLAZA 5.0)
Identifier: 16.11.3.3.4.56
Parent bin: RNA processing > organelle machinery > RNA modification > C-to-U RNA editing > PPR-type RNA editing factor activities

Genes assigned to this bin (1):
- Cfa001739
